MapMan bin: Protein modification > phosphorylation > protein serine/threonine phosphatase superfamily > PPP Fe-Zn-dependent phosphatase families > PP2A-class  phosphatase complexes
Species: Vaccinium macrocarpon
Database: MapMan bin assignment (PLAZA 5.0)
Identifier: 18.4.25.1.2
Parent bin: Protein modification > phosphorylation > protein serine/threonine phosphatase superfamily > PPP Fe-Zn-dependent phosphatase families
Child terms with annotated genes: Protein modification > phosphorylation > protein serine/threonine phosphatase superfamily > PPP Fe-Zn-dependent phosphatase families > PP2A-class  phosphatase complexes > scaffold component A (2); Protein modification > phosphorylation > protein serine/threonine phosphatase superfamily > PPP Fe-Zn-dependent phosphatase families > PP2A-class  phosphatase complexes > regulatory component B (3); Protein modification > phosphorylation > protein serine/threonine phosphatase superfamily > PPP Fe-Zn-dependent phosphatase families > PP2A-class  phosphatase complexes > regulatory component B1 (7); Protein modification > phosphorylation > protein serine/threonine phosphatase superfamily > PPP Fe-Zn-dependent phosphatase families > PP2A-class  phosphatase complexes > regulatory component B2 (3); Protein modification > phosphorylation > protein serine/threonine phosphatase superfamily > PPP Fe-Zn-dependent phosphatase families > PP2A-class  phosphatase complexes > catalytic component C (2)

Protein modification > phosphorylation > protein serine/threonine phosphatase superfamily > PPP Fe-Zn-dependent phosphatase families > PP2A-class  phosphatase complexes > scaffold component A (2):
- vmacro07999
- vmacro10543

Protein modification > phosphorylation > protein serine/threonine phosphatase superfamily > PPP Fe-Zn-dependent phosphatase families > PP2A-class  phosphatase complexes > regulatory component B (3):
vmacro16994, vmacro18817, vmacro19406

Protein modification > phosphorylation > protein serine/threonine phosphatase superfamily > PPP Fe-Zn-dependent phosphatase families > PP2A-class  phosphatase complexes > regulatory component B1 (7):
vmacro20676, vmacro11119, vmacro05922, vmacro10252, vmacro07312, vmacro12174, vmacro10245

Protein modification > phosphorylation > protein serine/threonine phosphatase superfamily > PPP Fe-Zn-dependent phosphatase families > PP2A-class  phosphatase complexes > regulatory component B2 (3):
- vmacro08109
- vmacro10368
- vmacro19988

Protein modification > phosphorylation > protein serine/threonine phosphatase superfamily > PPP Fe-Zn-dependent phosphatase families > PP2A-class  phosphatase complexes > catalytic component C (2):
- vmacro01211
- vmacro04221
